Organism: Nostocoides japonicum T1-X7. Proteins placed by automatic annotation (unreviewed entries).

Sub-pathway: ppGpp from GTP
Step 1 of 2: GTP diphosphokinase (EC 2.7.6.5). Genes: relA (BN12_2820002, A0A077LZS9)
  GTP + ATP = guanosine 3'-diphosphate 5'-triphosphate + AMP [RHEA:22088]

Pathway: ppGpp biosynthesis (purine metabolism) in Nostocoides japonicum T1-X7.
